Propanoate metabolism - Vibrio kanaloae
KEGG pathway vka00640
Organism: Vibrio kanaloae (Prokaryotes > Bacteria > other Gammaproteobacteria > Vibrio)
The steps and any description are KEGG's general ones. This genome's genes are matched to them by orthology.
Class: Metabolism > Carbohydrate metabolism

[Methylcitrate cycle (module M00982, complete in this genome)]
(1) Oxaloacetate + Propanoyl-CoA <=> 2-Methylcitrate. 2-Methylcitrate + CoA <=> Propanoyl-CoA + Oxaloacetate + H2O (R00931, EC 2.3.3.5). Catalysed by 2-methylcitrate synthase: prpC (BTD91_00070).
(2) 2-Methylcitrate => 2-Methyl-trans-aconitate. 2-Methylcitrate <=> 2-Methyl-trans-aconitate + H2O (R11263, EC 4.2.1.117). Catalysed by 2-methylcitrate dehydratase (2-methyl-trans-aconitate forming): acnD (BTD91_00065).
(3) 2-Methyl-trans-aconitate <=> (Z)-But-2-ene-1,2,3-tricarboxylate (R11264, EC 5.3.3.-). Catalysed by 2-methylaconitate isomerase: prpF (BTD91_00060).
(4) (Z)-But-2-ene-1,2,3-tricarboxylate <=> (2S,3R)-3-Hydroxybutane-1,2,3-tricarboxylate. (2S,3R)-3-Hydroxybutane-1,2,3-tricarboxylate <=> (Z)-But-2-ene-1,2,3-tricarboxylate + H2O (R04425, EC 4.2.1.99). Catalysed by aconitate hydratase 2 / 2-methylisocitrate dehydratase: acnB (BTD91_09205); aconitate hydratase A / 2-methylisocitrate dehydratase: acnA (BTD91_19010).
(5) (2S,3R)-3-Hydroxybutane-1,2,3-tricarboxylate <=> Succinate. (2S,3R)-3-Hydroxybutane-1,2,3-tricarboxylate <=> Pyruvate + Succinate (R00409, EC 4.1.3.30). Catalysed by isocitrate/methylisocitrate lyase: BTD91_18350; methylisocitrate lyase: prpB (BTD91_00075).
(6) Succinate => Fumarate. Quinone + Succinate <=> Hydroquinone + Fumarate (R02164, EC 1.3.5.1). Catalysed by succinate dehydrogenase flavoprotein subunit: sdhA (BTD91_02215); succinate dehydrogenase iron-sulfur subunit: BTD91_02210; succinate dehydrogenase cytochrome b subunit: sdhC (BTD91_02225); succinate dehydrogenase membrane anchor subunit: sdhD (BTD91_02220); succinate dehydrogenase flavoprotein subunit: frdA (BTD91_05175); succinate dehydrogenase iron-sulfur subunit: BTD91_05180; succinate dehydrogenase subunit C: frdC (BTD91_05185); succinate dehydrogenase subunit D: frdD (BTD91_05190).
(7) Fumarate => (S)-Malate. (S)-Malate <=> Fumarate + H2O (R01082, EC 4.2.1.2). Catalysed by fumarate hydratase, class I: BTD91_12530; fumarate hydratase, class II: BTD91_07320.
(8) (S)-Malate => Oxaloacetate. (S)-Malate + NAD+ <=> Oxaloacetate + NADH + H+ (R00342, EC 1.1.1.37). Catalysed by malate dehydrogenase: mdh (BTD91_04615).

[Further reactions]
  Propenoyl-CoA <=> 3-Hydroxypropionyl-CoA. 3-Hydroxypropionyl-CoA <=> Propenoyl-CoA + H2O (R03045, EC 4.2.1.17). Catalysed by 3-hydroxyacyl-CoA dehydrogenase / enoyl-CoA hydratase / 3-hydroxybutyryl-CoA epimerase: fadJ (BTD91_10805); 3-hydroxyacyl-CoA dehydrogenase / enoyl-CoA hydratase / 3-hydroxybutyryl-CoA epimerase / enoyl-CoA isomerase: fadB (BTD91_06150).
  Propanoyl-CoA <=> Propionyladenylate. Propionyladenylate + CoA <=> AMP + Propanoyl-CoA (R00926, EC 6.2.1.17). Catalysed by propionyl-CoA synthetase: BTD91_00055.
  Propionyladenylate <=> Propanoate. ATP + Propanoate <=> Diphosphate + Propionyladenylate (R01354, EC 6.2.1.17). Catalysed by propionyl-CoA synthetase: BTD91_00055.
  Propanoyl phosphate <=> Propanoyl-CoA. Propanoyl-CoA + Orthophosphate <=> Propanoyl phosphate + CoA (R00921, EC 2.3.1.8). Catalysed by phosphate acetyltransferase: pta (BTD91_18375); phosphate acetyltransferase: pta (BTD91_01595).
  2-Oxobutanoate <=> Propanoyl-CoA. 2-Oxobutanoate + CoA <=> Propanoyl-CoA + Formate (R06987, EC 2.3.1.54). Catalysed by formate C-acetyltransferase: pflB (BTD91_01330).
  Enzyme N6-(dihydrolipoyl)lysine => Enzyme N6-(lipoyl)lysine. Enzyme N6-(dihydrolipoyl)lysine + NAD+ <=> Enzyme N6-(lipoyl)lysine + NADH + H+ (R07618, EC 1.8.1.4). Catalysed by dihydrolipoyl dehydrogenase: BTD91_07585, lpdA (BTD91_09120).
  Propanoate <=> Propanoyl phosphate. ATP + Propanoate <=> ADP + Propanoyl phosphate (R01353, EC 2.7.2.1). Catalysed by acetate kinase: BTD91_01590, BTD91_18835.
  Propenoyl-CoA => Propanoyl-CoA. Propanoyl-CoA + NADP+ <=> Propenoyl-CoA + NADPH + H+ (R00919, EC 1.3.1.-). Catalysed by acrylyl-CoA reductase (NADPH): BTD91_06160.
  beta-Alanine <=> 3-Oxopropanoate. beta-Alanine + 2-Oxoglutarate <=> 3-Oxopropanoate + L-Glutamate (R00908, EC 2.6.1.19). Catalysed by 4-aminobutyrate aminotransferase / (S)-3-amino-2-methylpropionate transaminase / 5-aminovalerate transaminase: gabT (BTD91_16540).
  Acetyl-CoA => Malonyl-CoA. ATP + Acetyl-CoA + HCO3- <=> ADP + Orthophosphate + Malonyl-CoA (R00742, EC 6.4.1.2). Catalysed by acetyl-CoA carboxylase, biotin carboxylase subunit: accC (BTD91_07280); acetyl-CoA carboxylase carboxyl transferase subunit alpha: accA (BTD91_02730); acetyl-CoA carboxylase carboxyl transferase subunit beta: BTD91_01990, BTD91_12725; acetyl-CoA carboxylase biotin carboxyl carrier protein: BTD91_07285.
  Succinate <=> Succinyl-CoA. ATP + Succinate + CoA <=> ADP + Orthophosphate + Succinyl-CoA (R00405, EC 6.2.1.5). Catalysed by succinyl-CoA synthetase alpha subunit: sucD (BTD91_02190); succinyl-CoA synthetase beta subunit: sucC (BTD91_02195).
  Glycerone phosphate => Methylglyoxal. Glycerone phosphate <=> Methylglyoxal + Orthophosphate (R01016, EC 4.2.3.3). Catalysed by methylglyoxal synthase: BTD91_14895.
  Methylglyoxal => Hydroxyacetone. Methylglyoxal + NADPH + H+ <=> Hydroxyacetone + NADP+ (R02528, EC 1.1.1.-). Catalysed by NADP-dependent alcohol dehydrogenase: BTD91_19430.

[Modules complete in this genome]
  Methylcitrate cycle (M00982)
